Thiamine diphosphate biosynthesis in Lysobacter antibioticus

Class: Cofactor biosynthesis. Proteins placed by automatic annotation (unreviewed entries).

Sub-pathway: thiamine phosphate from 4-amino-2-methyl-5-diphosphomethylpyrimidine and 4-methyl-5-(2-phosphoethyl)-thiazole
Step 1 of 1: thiamine phosphate synthase (EC 2.5.1.3). Genes: thiE (LA76x_4208, A0A0S2FFK8)
  2-(2-carboxy-4-methylthiazol-5-yl)ethyl phosphate + 4-amino-2-methyl-5-(diphosphooxymethyl)pyrimidine + 2 H(+) = thiamine phosphate + CO2 + diphosphate [RHEA:47848]
  4-methyl-5-(2-phosphooxyethyl)-thiazole + 4-amino-2-methyl-5-(diphosphooxymethyl)pyrimidine + H(+) = thiamine phosphate + diphosphate [RHEA:22328]
  2-[(2R,5Z)-2-carboxy-4-methylthiazol-5(2H)-ylidene]ethyl phosphate + 4-amino-2-methyl-5-(diphosphooxymethyl)pyrimidine + 2 H(+) = thiamine phosphate + CO2 + diphosphate [RHEA:47844]

Sub-pathway: thiamine diphosphate from thiamine phosphate
Step 1 of 1: thiamine-phosphate kinase (EC 2.7.4.16). Genes: thiL (LA76x_1157, A0A0S2F708)
  thiamine phosphate + ATP = thiamine diphosphate + ADP [RHEA:15913]

Not placed at a step:
Member: phosphomethylpyrimidine synthase (EC 4.1.99.17). Genes: thiC (LA76x_4239, A0A0S2E0I8)
  5-amino-1-(5-phospho-beta-D-ribosyl)imidazole + S-adenosyl-L-methionine = 4-amino-2-methyl-5-(phosphooxymethyl)pyrimidine + CO + 5'-deoxyadenosine + formate + L-methionine + 3 H(+) [RHEA:24840]
Member: thiazole synthase (EC 2.8.1.10). Genes: thiG (LA76x_1385, A0A0S2F7M6)
  [ThiS sulfur-carrier protein]-C-terminal-Gly-aminoethanethioate + 2-iminoacetate + 1-deoxy-D-xylulose 5-phosphate = [ThiS sulfur-carrier protein]-C-terminal Gly-Gly + 2-[(2R,5Z)-2-carboxy-4-methylthiazol-5(2H)-ylidene]ethyl phosphate + 2 H2O + H(+) [RHEA:26297]
Other members. Genes: thiD (LA76x_2050, A0A0S2F9H4)
